Pathway: Ascorbate and aldarate metabolism - Trichomycterus rosablanca
KEGG pathway trn00053
Organism: Trichomycterus rosablanca (Eukaryotes > Animals > Fishes > Siluriformes)
The steps and any description are KEGG's general ones. This genome's genes are matched to them by orthology.
Class: Metabolism > Carbohydrate metabolism

Ascorbate biosynthesis, animals, glucose-1P => ascorbate (module M00129, partly present)
Step 1: D-Glucose 1-phosphate => UDP-glucose. UTP + D-Glucose 1-phosphate <=> Diphosphate + UDP-glucose (R00289, EC 2.7.7.9). Catalysed by UTP--glucose-1-phosphate uridylyltransferase: ugp2b (134325097), ugp2a (134328745).
Step 2: UDP-glucose => UDP-glucuronate. UDP-glucose + H2O + 2 NAD+ <=> UDP-glucuronate + 2 NADH + 2 H+ (R00286, EC 1.1.1.22). Catalysed by UDPglucose 6-dehydrogenase: ugdh (134326987).
Step 3: UDP-glucuronate <=> beta-D-Glucuronoside. UDP-glucuronate + ROH <=> UDP + beta-D-Glucuronoside (R01383, EC 2.4.1.17). Catalysed by glucuronosyltransferase: 134310897, ugt5e1 (134318598), 134324366.
Step 4: beta-D-Glucuronoside => D-Glucuronate. H2O + beta-D-Glucuronoside <=> D-Glucuronate + Alcohol (R01478, EC 3.2.1.31). Catalysed by beta-glucuronidase: gusb (134303384); klotho: kl (134332948).
Step 5: D-Glucuronate <=> L-Gulonate. L-Gulonate + NADP+ <=> D-Glucuronate + NADPH + H+ (R01481, EC 1.1.1.2). Catalysed by alcohol dehydrogenase (NADP+): akr1a1b (134316677).
Step 6: L-Gulonate <=> L-Gulono-1,4-lactone. L-Gulono-1,4-lactone + H2O <=> L-Gulonate (R02933, EC 3.1.1.17). Catalysed by gluconolactonase: rgn (134317078).
Step 7: L-Gulono-1,4-lactone => Ascorbate. Reaction R03184 then R00647 or R10053. No gene is listed for this step.

UDP-GlcA biosynthesis, myo-inositol => GlcA => UDP-GlcA (module M00994, partly present)
Step 1: myo-Inositol => D-Glucuronate. myo-Inositol + Oxygen <=> D-Glucuronate + H2O (R01184, EC 1.13.99.1). Catalysed by inositol oxygenase: miox (134323647).
Step 2: D-Glucuronate <=> D-Glucuronate 1-phosphate. ATP + D-Glucuronate <=> ADP + D-Glucuronate 1-phosphate (R01476, EC 2.7.1.43). Catalysed by glucuronokinase: gkup (134334698).
Step 3: D-Glucuronate 1-phosphate => UDP-glucuronate. Reaction R01381. No gene is listed for this step.

Further reactions
- L-Galactose => L-Galactono-1,4-lactone. L-Galactose + NAD+ <=> L-Galactono-1,4-lactone + NADH + H+ (R07675, EC 1.1.1.122). Catalysed by D-threo-aldose 1-dehydrogenase: hsd17b14 (134300259).
- UDP-glucuronate => D-Glucuronate. UDP-glucuronate + H2O <=> UDP + D-Glucuronate (R08615, EC 2.4.1.17). Catalysed by glucuronosyltransferase: 134310897, ugt5e1, 134324366.
- D-Glucuronolactone <=> D-Glucarate. D-Glucuronolactone + NAD+ + 2 H2O <=> D-Glucarate + NADH + H+ (R02957, EC 1.2.1.3). Catalysed by aldehyde dehydrogenase (NAD+): aldh16a1 (134300071), aldh3a2b (134330432), 134334225, 134334432, 134335114; aldehyde dehydrogenase family 9 member A1: aldh9a1b (134312139), aldh9a1a.1 (134318191); aldehyde dehydrogenase family 7 member A1: aldh7a1 (134332216).
- 2,5-Dioxopentanoate <=> 2-Oxoglutarate. 2,5-Dioxopentanoate + NADP+ + H2O <=> 2-Oxoglutarate + NADPH + H+ (R00264, EC 1.2.1.3). Catalysed by aldehyde dehydrogenase (NAD+): aldh16a1, aldh3a2b, 134334225, 134334432, 134335114.
